A KEGG organism pathway
Organism: Mustela lutreola (European mink) (Eukaryotes > Animals > Mammals > Carnivora)
Genes are placed on KEGG's reference pathway by orthology. The organism may not use every step.

Interactions and regulation (reference wiring, genes placed by orthology)
  TGFB1/TGFB2/TGFB3 activates the complex of TGFBR1 + TGFBR2.
  TGFBR1 activates SMAD3 by phosphorylation.
  SMAD3 changes state to SMAD3.
  SMAD3 induces expression of CDKN1A.
  MAPK8/MAPK10/MAPK9 activates SMAD3 by phosphorylation.
  SMAD3 induces expression of MYC.
  EGR2/EGR3 induces expression of FASLG.
  EGR2/EGR3 binds CREBBP/EP300.
  NFKB1 inhibits NFKB1/RELA.
  NFKB1/RELA induces expression of MMP9 and BCL2.
  NFKB1/RELA dissociates from NFKBIA.
  FASLG activates FAS.
  FAS activates FADD.
  FADD activates the complex of CASP8 + CASP10.
  The complex of CASP8 + CASP10 activates BID and CASP3.
  PIK3CD group (PIK3CD, PIK3CB, PIK3CA, PIK3R3, PIK3R2, PIK3R1) indirectly activates AKT3/AKT2/AKT1 by phosphorylation.
  AKT3/AKT2/AKT1 activates CHUK/IKBKB/IKBKG by phosphorylation.
  AKT3/AKT2/AKT1 inhibits BAD by phosphorylation.
  CHUK/IKBKB/IKBKG activates NFKBIA.
  131834806 [CASP12] activates CASP3.
  TP53 induces expression of BAX, FAS and CDKN1A.
  CDKN1A inhibits the complex of CCNE1/CCNE2 + CDK2 and the complex of CDK2 + CCNA1/CCNA2.
  The complex of CCNE1/CCNE2 + CDK2 activates RB1.
  RB1 dissociates from E2F1/E2F2/E2F3.
  BCL2 inhibits BAX.
  APAF1 activates CASP9.
  APAF1 binds 131829521 [CYC]/131833963 [CYC]/131834139 [CYC].
  CASP9 activates CASP3.
  BIRC5 inhibits CASP9 and CASP3.
  ATP6AP1 binds PRKCA/PRKCB/PRKCG.
  CCNE1/CCNE2 dissociates from RB1.
  JAK1 group (JAK1, JAK2, JAK3, TYK2) activates STAT1 group (STAT1, STAT2, STAT4, STAT5A, STAT6, 131815766 [STAT5B]) and STAT3 by phosphorylation.
  MAPK8/MAPK10/MAPK9 activates JUN and SMAD4.
  NFATC1 group (NFATC1, NFATC2, NFATC3, NFATC4, 131838931 [NFATC3]) induces expression of TNF.
  Calcium cation activates PTK2B.
  PTK2B activates SRC.
  SRC activates GRB2.
  GRB2 activates SOS2/SOS1.
  SOS2/SOS1 activates HRAS group (HRAS, KRAS, NRAS, 131810524 [NRAS]).
  HRAS group activates ARAF/BRAF/RAF1 and MAP3K1.
  ARAF/BRAF/RAF1 activates MAP2K1/MAP2K2 by phosphorylation.
  MAP2K1/MAP2K2 activates MAPK1/MAPK3 by phosphorylation.
  MAPK1/MAPK3 indirectly activates CREB1 group (CREB1, CREB3L1, CREB3, CREB3L4, CREB3L3, CREB3L2, ATF2, ATF4, CREB5, ATF6B, 131818296 [ATF4]) by phosphorylation.
  PRKCA/PRKCB/PRKCG activates ARAF/BRAF/RAF1.
  NFKBIA dissociates from NFKB1/RELA.
  The complex of CREB1 group + ATF2 induces expression of CXCL8 and PCNA.
  JUN/FOS induces expression of MMP9.
  TLR2 activates the complex of MYD88 + TIRAP.
  The complex of MYD88 + TIRAP activates the complex of IRAK1 + IRAK4.
  The complex of IRAK1 + IRAK4 activates TIRAP.
  NFKB1/RELA induces expression of TNF and IL6.
  IRAK4 activates TLR4 and TRAF6.
  TLR4 activates TICAM2.
  TICAM2 activates TICAM1.
  TICAM1 activates TRAF3.
  TRAF3 activates TBK1.
  TRAF6 activates TAB1.
  TLR3 activates TICAM1.
  MAP3K7 activates CHUK/IKBKB/IKBKG, MAP2K1/MAP2K2, MAP2K3/MAP2K6 and MAP2K4/MAP2K7 by phosphorylation.
  CHUK/IKBKB/IKBKG phosphorylates NFKBIA.
  MAP2K3/MAP2K6 activates MAPK13 group (MAPK13, MAPK14, MAPK12, MAPK11) by phosphorylation.
  MAPK13 group activates MAPK8 group (MAPK8, MAPK10, MAPK9, JUN).
  MAP2K1/MAP2K2 activates MAPK13 group and MAPK8/MAPK10/MAPK9 by phosphorylation.
  MAPK8/MAPK10/MAPK9 activates SRC.
  MAPK8/MAPK10/MAPK9 activates MAPK8 group by phosphorylation.
  131812130 [IFNA] group (131812130 [IFNA], 131812466 [IFNA], 131812513 [IFNA], 131812526 [IFNA], 131812530 [IFNA], 131812531 [IFNA], 131812533 [IFNA], 131812535 [IFNA], 131812554 [IFNA], 131812572 [IFNA], 131812581 [IFNA], 131812595 [IFNA], 131812613 [IFNA], 131812617 [IFNA], 131812618 [IFNA], 131812658 [IFNA], 131812659 [IFNA], 131812838 [IFNA]) activates IFNAR1.
  IFNAR1 indirectly activates the complex of STAT1 + STAT2 by phosphorylation.
  The complex of STAT1 + STAT2 induces expression of MYD88.
  RIGI activates MAVS.
  MAVS activates TRAF3.
  IFIH1 activates MAVS.
  The complex of TBK1 + IKBKE activates IRF3/IRF7 by phosphorylation.
  IRF3/IRF7 induces expression of 131812130 [IFNA] group and IFNB1.

Genes
  PIK3CD (131809015): phosphatidylinositol 4,5-bisphosphate 3-kinase catalytic subunit delta isoform isoform X1 [K00922; EC 2.7.1.153]
  PIK3CB (131824589): phosphatidylinositol 4,5-bisphosphate 3-kinase catalytic subunit beta isoform isoform X1 [K00922; EC 2.7.1.153]
  PIK3CA (131824847): phosphatidylinositol 4,5-bisphosphate 3-kinase catalytic subunit alpha isoform [K00922; EC 2.7.1.153]
  MMP9 (131807533): matrix metalloproteinase-9 isoform X1 [K01403; EC 3.4.24.35]
  APAF1 (131839300): apoptotic protease-activating factor 1 isoform X1 [K02084]
  BAD (131814653): bcl2-associated agonist of cell death [K02158]
  BAX (131817775): apoptosis regulator BAX [K02159]
  BCL2 (131811845): apoptosis regulator Bcl-2 isoform X1 [K02161]
  CASP3 (131820467): caspase-3 [K02187; EC 3.4.22.56]
  CDK2 (131838622): cyclin-dependent kinase 2 isoform X1 [K02206; EC 2.7.11.22]
  FADD (131817074): FAS-associated death domain protein isoform X1 [K02373]
  NFKB1 (131829855): nuclear factor NF-kappa-B p105 subunit isoform X1 [K02580]
  PIK3R3 (131810162): phosphatidylinositol 3-kinase regulatory subunit gamma isoform X1 [K02649]
  PIK3R2 (131823754): phosphatidylinositol 3-kinase regulatory subunit beta [K02649]
  PIK3R1 (131832309): phosphatidylinositol 3-kinase regulatory subunit alpha isoform X1 [K02649]
  PRKCA (131815964): protein kinase C alpha type [K02677; EC 2.7.11.13]
  HRAS (131818337): GTPase HRas isoform X1 [K02833]
  SOS2 (131836536): son of sevenless homolog 2 isoform X1 [K03099]
  SOS1 (131840500): son of sevenless homolog 1 isoform X1 [K03099]
  TNF (131834372): tumor necrosis factor isoform X1 [K03156]
  TRAF3 (131837014): TNF receptor-associated factor 3 isoform X1 [K03174]
  TRAF6 (131811444): TNF receptor-associated factor 6 [K03175; EC 2.3.2.27]
  ATP6AP1 (131821119): V-type proton ATPase subunit S1 [K03662]
  GRB2 (131816784): growth factor receptor-bound protein 2 [K04364]
  BRAF (131829849): serine/threonine-protein kinase B-raf isoform X1 [K04365; EC 2.7.11.1]
  RAF1 (131824239): RAF proto-oncogene serine/threonine-protein kinase isoform X1 [K04366; EC 2.7.11.1]
  MAP2K1 (131835957): dual specificity mitogen-activated protein kinase kinase 1 isoform X1 [K04368; EC 2.7.12.2]
  MAP2K2 (131823312): dual specificity mitogen-activated protein kinase kinase 2 [K04369; EC 2.7.12.2]
  MAPK1 (131811758): mitogen-activated protein kinase 1 [K04371; EC 2.7.11.24]
  MAPK3 (131820131): mitogen-activated protein kinase 3 [K04371; EC 2.7.11.24]
  131818296: cyclic AMP-dependent transcription factor ATF-4-like [K04374]
  ATF4 (131839499): cyclic AMP-dependent transcription factor ATF-4 [K04374]
  ELK1 (131820861): ETS domain-containing protein Elk-1 [K04375]
  MYC (131826401): myc proto-oncogene protein [K04377]
  FOS (131836857): protein c-Fos [K04379]
  TGFBR2 (131824456): TGF-beta receptor type-2 isoform X1 [K04388; EC 2.7.11.30]
  FASLG (131814928): tumor necrosis factor ligand superfamily member 6 [K04389]
  FAS (131830067): tumor necrosis factor receptor superfamily member 6 [K04390]
  CASP8 (131827572): caspase-8 isoform X1 [K04398; EC 3.4.22.61]
  CASP9 (131809520): caspase-9 isoform X1 [K04399; EC 3.4.22.62]
  CASP10 (131827576): caspase-10 [K04400; EC 3.4.22.63]
  TAB1 (131839494): TGF-beta-activated kinase 1 and MAP3K7-binding protein 1 isoform X1 [K04403]
  TAB2 (131833695): TGF-beta-activated kinase 1 and MAP3K7-binding protein 2 isoform X1 [K04404]
  MAP3K1 (131832249): mitogen-activated protein kinase kinase kinase 1 isoform X1 [K04416; EC 2.7.11.25]
  MAP3K7 (131833596): mitogen-activated protein kinase kinase kinase 7 isoform X1 [K04427; EC 2.7.11.25]
  MAP2K4 (131815673): dual specificity mitogen-activated protein kinase kinase 4 isoform X1 [K04430; EC 2.7.12.2]
  MAP2K7 (131823426): dual specificity mitogen-activated protein kinase kinase 7 isoform X1 [K04431; EC 2.7.12.2]
  MAP2K3 (131816095): dual specificity mitogen-activated protein kinase kinase 3 [K04432; EC 2.7.12.2]
  MAP2K6 (131816040): dual specificity mitogen-activated protein kinase kinase 6 isoform X1 [K04433; EC 2.7.12.2]
  MAPK8 (131828723): mitogen-activated protein kinase 8 isoform X1 [K04440; EC 2.7.11.24]
  MAPK10 (131831160): mitogen-activated protein kinase 10 isoform X1 [K04440; EC 2.7.11.24]
  MAPK9 (131832665): mitogen-activated protein kinase 9 isoform X1 [K04440; EC 2.7.11.24]
  MAPK13 (131834189): mitogen-activated protein kinase 13 isoform X1 [K04441; EC 2.7.11.24]
  MAPK14 (131834191): mitogen-activated protein kinase 14 isoform X1 [K04441; EC 2.7.11.24]
  MAPK12 (131839655): mitogen-activated protein kinase 12 isoform X1 [K04441; EC 2.7.11.24]
  MAPK11 (131839656): mitogen-activated protein kinase 11 [K04441; EC 2.7.11.24]
  NFATC1 (131810821): nuclear factor of activated T-cells, cytoplasmic 1 isoform X1 [K04446]
  JAK2 (131813137): tyrosine-protein kinase JAK2 [K04447; EC 2.7.10.2]
  JUN (131809019): transcription factor Jun [K04448]
  ATF2 (131827068): cyclic AMP-dependent transcription factor ATF-2 isoform X1 [K04450]
  TP53 (131815809): cellular tumor antigen p53 isoform X1 [K04451]
  AKT3 (131815063): RAC-gamma serine/threonine-protein kinase isoform X1 [K04456; EC 2.7.11.1]
  AKT2 (131817507): RAC-beta serine/threonine-protein kinase isoform X1 [K04456; EC 2.7.11.1]
  AKT1 (131837056): RAC-alpha serine/threonine-protein kinase [K04456; EC 2.7.11.1]
  CHUK (131828549): inhibitor of nuclear factor kappa-B kinase subunit alpha isoform X1 [K04467; EC 2.7.11.10]
  CREBBP (131819828): CREB-binding protein isoform X1 [K04498; EC 2.3.1.48]
  EP300 (131839523): histone acetyltransferase p300 [K04498; EC 2.3.1.48]
  SMAD4 (131810886): mothers against decapentaplegic homolog 4 isoform X1 [K04501]
  TGFBR1 (131812377): TGF-beta receptor type-1 isoform X1 [K04674; EC 2.7.11.30]
  STAT3 (131816590): signal transducer and activator of transcription 3 isoform X1 [K04692]
  BID (131838342): BH3-interacting domain death agonist [K04726]
  MYD88 (131824370): myeloid differentiation primary response protein MyD88 isoform X1 [K04729]
  IRAK1 (131820794): interleukin-1 receptor-associated kinase 1 isoform X1 [K04730; EC 2.7.11.1]
  IRAK4 (131838863): interleukin-1 receptor-associated kinase 4 isoform X1 [K04733; EC 2.7.11.1]
  NFKBIA (131836470): NF-kappa-B inhibitor alpha [K04734]
  RELA (131815578): transcription factor p65 [K04735]
  131834806: caspase 12 [K04741; EC 3.4.22.-]
  PCNA (131808017): proliferating cell nuclear antigen [K04802]
  IFNAR1 (131825324): interferon alpha/beta receptor 1 [K05130]
  TLR3 (131820460): toll-like receptor 3 [K05401]
  TIRAP (131838437): toll/interleukin-1 receptor domain-containing adapter protein isoform X1 [K05403]
  IL6 (131829493): interleukin-6 [K05405]
  TICAM2 (131832606): TIR domain-containing adapter molecule 2 [K05409]
  TBK1 (131839098): serine/threonine-protein kinase TBK1 isoform X1 [K05410; EC 2.7.11.10]
  IRF3 (131817460): interferon regulatory factor 3 [K05411]
  131812130: interferon alpha-1/2-like [K05414]
  131812466: interferon alpha-1/2-like [K05414]
  131812513: interferon alpha-1/2-like [K05414]
  131812526: interferon alpha-14-like [K05414]
  131812530: interferon alpha-1/2-like [K05414]
  131812531: interferon alpha-1/2-like [K05414]
  131812533: interferon alpha-1/2-like [K05414]
  131812535: interferon alpha-1/2-like [K05414]
  131812554: interferon alpha-3-like [K05414]
  131812572: interferon alpha-1/2-like [K05414]
  131812581: interferon alpha-1/2-like [K05414]
  131812595: interferon alpha-1/2-like [K05414]
  131812613: interferon alpha-1/2-like [K05414]
  131812617: interferon alpha-1/2-like [K05414]
  131812618: interferon alpha-1/2-like [K05414]
  131812658: interferon alpha-1/2-like [K05414]
  131812659: interferon alpha-1/2-like [K05414]
  131812838: interferon alpha-1/2-like [K05414]
  IFNB1 (131813182): interferon beta [K05415]
  SRC (131807708): proto-oncogene tyrosine-protein kinase Src isoform X1 [K05704; EC 2.7.10.2]
  TICAM1 (131823341): TIR domain-containing adapter molecule 1 [K05842]
  CREB1 (131827517): cyclic AMP-responsive element-binding protein 1 isoform X1 [K05870]
  PTK2B (131833269): protein-tyrosine kinase 2-beta isoform X1 [K05871; EC 2.7.10.2]
  HSPG2 (131810428): basement membrane-specific heparan sulfate proteoglycan core protein isoform X1 [K06255]
  RB1 (131813843): retinoblastoma-associated protein [K06618]
  E2F3 (131834799): transcription factor E2F3 isoform X1 [K06620]
  CDKN1A (131833891): cyclin-dependent kinase inhibitor 1 [K06625]
  CCNE1 (131818272): G1/S-specific cyclin-E1 isoform X1 [K06626]
  CCNE2 (131826589): G1/S-specific cyclin-E2 [K06626]
  CCNA1 (131813995): cyclin-A1 [K06627]
  CCNA2 (131828525): cyclin-A2 [K06627]
  IKBKB (131820342): inhibitor of nuclear factor kappa-B kinase subunit beta isoform X1 [K07209; EC 2.7.11.10]
  IKBKG (131822182): NF-kappa-B essential modulator isoform X1 [K07210]
  IKBKE (131814541): inhibitor of nuclear factor kappa-B kinase subunit epsilon [K07211; EC 2.7.11.10]
  KRAS (131838926): GTPase KRas isoform X1 [K07827]
  NRAS (131810307): GTPase NRas isoform X1 [K07828]
  131810524: LOW QUALITY PROTEIN: GTPase NRas-like [K07828]
  BIRC5 (131816466): baculoviral IAP repeat-containing protein 5 isoform X1 [K08731]
  131829521: cytochrome c [K08738]
  131833963: cytochrome c [K08738]
  131834139: cytochrome c [K08738]
  ARAF (131821130): serine/threonine-protein kinase A-Raf isoform X1 [K08845; EC 2.7.11.1]
  CREB5 (131829554): cyclic AMP-responsive element-binding protein 5 isoform X1 [K09047]
  CREB3L1 (131811907): cyclic AMP-responsive element-binding protein 3-like protein 1 [K09048]
  CREB3 (131812775): cyclic AMP-responsive element-binding protein 3 isoform X1 [K09048]
  CREB3L4 (131814622): cyclic AMP-responsive element-binding protein 3-like protein 4 isoform X1 [K09048]
  CREB3L3 (131823313): cyclic AMP-responsive element-binding protein 3-like protein 3 [K09048]
  CREB3L2 (131829815): cyclic AMP-responsive element-binding protein 3-like protein 2 isoform X1 [K09048]
  ATF6B (131834326): cyclic AMP-dependent transcription factor ATF-6 beta isoform X1 [K09049]
  E2F2 (131809711): transcription factor E2F2 [K09389]
  IRF7 (131818289): interferon regulatory factor 7 isoform X1 [K09447]
  CXCL8 (131823207): interleukin-8 [K10030]
  DDB2 (131812400): DNA damage-binding protein 2 [K10140]
  TLR2 (131831467): toll-like receptor 2 [K10159]
  TLR4 (131812598): toll-like receptor 4 isoform X1 [K10160]
  DDB1 (131813499): DNA damage-binding protein 1 [K10610]
  131836508: DNA damage-binding protein 1 [K10610]
  JAK1 (131809752): tyrosine-protein kinase JAK1 isoform X1 [K11217; EC 2.7.10.2]
  JAK3 (131823743): tyrosine-protein kinase JAK3 isoform X1 [K11218; EC 2.7.10.2]
  TYK2 (131823516): non-receptor tyrosine-protein kinase TYK2 isoform X1 [K11219; EC 2.7.10.2]
  STAT1 (131827656): signal transducer and activator of transcription 1-alpha/beta isoform X1 [K11220]
  STAT2 (131838598): signal transducer and activator of transcription 2 isoform X1 [K11221]
  STAT4 (131827655): signal transducer and activator of transcription 4 isoform X1 [K11222]
  STAT5A (131816588): signal transducer and activator of transcription 5A [K11223]
  131815766: signal transducer and activator of transcription 5B isoform X1 [K11224]
  STAT6 (131838572): signal transducer and activator of transcription 6 [K11225]
  DDX3X (131820838): ATP-dependent RNA helicase DDX3X [K11594; EC 5.6.2.7]
  EGR2 (131828917): E3 SUMO-protein ligase EGR2 [K12496]
  EGR3 (131834113): early growth response protein 3 isoform X1 [K12497]
  RIGI (131812515): ATP-dependent RNA helicase DDX58 [K12646; EC 5.6.2.6]
  IFIH1 (131827162): interferon-induced helicase C domain-containing protein 1 [K12647; EC 5.6.2.6]
  MAVS (131807997): mitochondrial antiviral-signaling protein [K12648]
  TGFB1 (131817494): transforming growth factor beta-1 proprotein isoform X1 [K13375]
  TGFB2 (131815106): transforming growth factor beta-2 proprotein isoform X1 [K13376]
  TGFB3 (131836852): transforming growth factor beta-3 proprotein [K13377]
  SLC10A1 (131836736): solute carrier family 10 (sodium/bile acid cotransporter), member 1 [K14341]
  VDAC3 (131820455): voltage-dependent anion-selective channel protein 3 isoform X1 [K15041]
  131832988: voltage-dependent anion-selective channel protein 3-like [K15041]
  YWHAQ (131807395): 14-3-3 protein theta [K16197]
  YWHAB (131807584): 14-3-3 protein beta/alpha isoform X1 [K16197]
  131811551: 14-3-3 protein zeta/delta-like [K16197]
  131811552: 14-3-3 protein zeta/delta-like [K16197]
  131811553: 14-3-3 protein zeta/delta-like [K16197]
  131811573: 14-3-3 protein zeta/delta-like [K16197]
  YWHAZ (131826540): 14-3-3 protein zeta/delta [K16197]
  NFATC2 (131807426): nuclear factor of activated T-cells, cytoplasmic 2 isoform X1 [K17332]
  NFATC3 (131818512): nuclear factor of activated T-cells, cytoplasmic 3 isoform X1 [K17333]
  131838931: LOW QUALITY PROTEIN: nuclear factor of activated T-cells, cytoplasmic 3-like [K17333]
  NFATC4 (131836414): nuclear factor of activated T-cells, cytoplasmic 4 isoform X1 [K17334]
  E2F1 (131807833): transcription factor E2F1 isoform X1 [K17454]
  PRKCB (131819600): protein kinase C beta type isoform X1 [K19662; EC 2.7.11.13]
  PRKCG (131818861): protein kinase C gamma type [K19663; EC 2.7.11.13]
  SMAD3 (131835965): mothers against decapentaplegic homolog 3 isoform X1 [K23605]

Name of this pathway: Hepatitis B - Mustela lutreola (European mink)
KEGG pathway mlk05161
Class: Human Diseases > Infectious disease: viral
